One subsystem of phaeogem Halopteris paniculata, a genome-scale metabolic model of Halopteris paniculata: 8 reactions and 13 genes.

1. 3,4-Dihydroxy-2-butanone 4-phosphate synthase
   D-ribulose 5-phosphate → H+ + formate + 1-deoxy-L-glycero-tetrulose 4-phosphate  (cytosol)
   Genes: (H_paniculata_contig16190_3566_1) or (H_paniculata_contig826_16280_1) or (H_paniculata_contig6535_14389_1) or (H_paniculata_contig6319_14108_1) or (H_paniculata_contig1541_3174_1)

2. 6,7-Dimethyl-8-(1-D-ribityl)lumazine:6,7-dimethyl-8-(1-D-ribityl)
   5-amino-6-(D-ribitylamino)uracil + 1-deoxy-L-glycero-tetrulose 4-phosphate → H+ + 6,7-dimethyl-8-(1-D-ribityl)lumazine + phosphate + 2 H2O  (cytosol)
   Genes: H_paniculata_contig5659_13189_1

3. 6,7-Dimethyl-8-(1-D-ribityl)lumazine:6,7-dimethyl-8-(1-D-ribityl)
   2 6,7-dimethyl-8-(1-D-ribityl)lumazine + H+ → 5-amino-6-(D-ribitylamino)uracil + riboflavin  (cytosol)
   Genes: (H_paniculata_contig4919_12091_1) or (H_paniculata_contig5659_13189_1)

4. ATP:riboflavin 5'-phosphotransferase
   ATP + riboflavin → FMN + ADP + H+  (cytosol)
   Genes: (H_paniculata_contig3721_9814_1 and H_paniculata_contig1786_4277_1) or (H_paniculata_contig40377_10450_1) or (H_paniculata_contig3721_9814_1) or (H_paniculata_contig1786_4277_1)

5. ATP:FMN adenylyltransferase
   H+ + FMN + ATP ⇌ FAD + diphosphate  (cytosol)
   Genes: (H_paniculata_contig15814_3379_1) or (H_paniculata_contig233_6276_1) or (H_paniculata_contig3721_9814_1) or (H_paniculata_contig3721_9814_1 and H_paniculata_contig1786_4277_1) or (H_paniculata_contig40377_10450_1)

6. GTP 7,8-8,9-dihydrolase (pyrophosphate-forming)
   4 H2O + GTP → 3 H+ + 2 phosphate + 2,5-diamino-6-(5-phospho-D-ribosylamino)pyrimidin-4(3H)-one + formate  (cytosol)
   Genes: (H_paniculata_contig16190_3566_1) or (H_paniculata_contig826_16280_1) or (H_paniculata_contig6319_14108_1) or (H_paniculata_contig6535_14389_1) or (H_paniculata_contig1541_3174_1) or (H_paniculata_contig1529_3110_1)

7. 2,5-diamino-6-ribosylamino-4(3H)-pyrimidinone 5'-phosphate reductase
   2,5-diamino-6-(5-phospho-D-ribosylamino)pyrimidin-4(3H)-one + NADH + H+ → 2,5-diamino-6-(5-phospho-D-ribitylamino)pyrimidin-4(3H)-one + NAD+  (cytosol)
   Genes: H_paniculata_contig6535_14389_1

8. 2,5-diamino-6-(5-phosphoribitylamino)pyrimidin-4(3H)-one deaminase
   H+ + 2,5-diamino-6-(5-phospho-D-ribitylamino)pyrimidin-4(3H)-one + H2O → 5-amino-6-(5-phospho-D-ribitylamino)uracil + ammonium  (cytosol)
   Genes: (H_paniculata_contig826_16280_1) or (H_paniculata_contig6535_14389_1)

Genes: H_paniculata_contig16190_3566_1, H_paniculata_contig826_16280_1, H_paniculata_contig6535_14389_1, H_paniculata_contig6319_14108_1, H_paniculata_contig1541_3174_1, H_paniculata_contig15814_3379_1, H_paniculata_contig233_6276_1, H_paniculata_contig3721_9814_1, H_paniculata_contig1786_4277_1, H_paniculata_contig40377_10450_1, H_paniculata_contig1529_3110_1, H_paniculata_contig5659_13189_1, H_paniculata_contig4919_12091_1

Subsystem: flavin biosynthesis III (fungi)